# ABC transporters - Myroides albus
KEGG pathway mals02010
Organism: Myroides albus (Prokaryotes > Bacteria > Bacteroidota > Myroides)
Projected from a reference pathway through KEGG orthologs, so not all of it need apply to this organism.
Class: Environmental Information Processing > Membrane transport

Interactions and regulation (reference wiring, genes placed by orthology):
Key: -> activation, -| inhibition, => induced expression, =| repressed expression, --- binding, -+- dissociation, ..> indirect effect, -/- lost interaction, ... state change.
Lipoprotein is linked to the complex of NWE55_16100 [lolD] + NWE55_09315 [lolC_E_F]/NWE55_10450 [lolC_E_F] (relation type not given)
Lipopolysaccharide is linked to the complex of lptB + NWE55_03135 [lptG] + NWE55_12790 [lptF] (relation type not given)
Phospholipid is linked to the complex of NWE55_05140 [mlaF] + NWE55_05135 [mlaE] + NWE55_14120 [mlaD] (relation type not given)

Genes:
NWE55_14120: MlaD family protein [K02067]
NWE55_05135: ABC transporter permease [K02066]
NWE55_05140: ATP-binding cassette domain-containing protein [K02065]
NWE55_09315: ABC transporter permease [K09808]
NWE55_10450: ABC transporter permease [K09808]
NWE55_16100: ABC transporter ATP-binding protein [K09810; EC 7.6.2.-]
NWE55_12790: LptF/LptG family permease [K07091]
NWE55_03135: LptF/LptG family permease [K11720]
lptB (NWE55_03540): LPS export ABC transporter ATP-binding protein [K06861; EC 7.5.2.5]
NWE55_15540: ABC transporter ATP-binding protein [K19340]
NWE55_09625: permease-like cell division protein FtsX [K09811]
NWE55_15010: ATP-binding cassette domain-containing protein [K09812]
NWE55_02890: ABC transporter ATP-binding protein/permease [K11085; EC 7.5.2.6]
NWE55_11540: ABC transporter ATP-binding protein/permease [K18889]
NWE55_10805: ABC transporter ATP-binding protein/permease [K18890]
